(R)-pantothenate biosynthesis in Lophium mytilinum

Class: Cofactor biosynthesis. Proteins placed by automatic annotation (unreviewed entries).

Sub-pathway: (R)-pantoate from 3-methyl-2-oxobutanoate
Step 1 of 2: 3-methyl-2-oxobutanoate hydroxymethyltransferase (EC 2.1.2.11). Genes: BU16DRAFT_527815 (A0A6A6QQR7)
  (6R)-5,10-methylene-5,6,7,8-tetrahydrofolate + 3-methyl-2-oxobutanoate + H2O = 2-dehydropantoate + (6S)-5,6,7,8-tetrahydrofolate [RHEA:11824]

Sub-pathway: (R)-pantothenate from (R)-pantoate and beta-alanine
Step 1 of 1: pantoate--beta-alanine ligase (AMP-forming) (EC 6.3.2.1). Genes: BU16DRAFT_490326 (A0A6A6QPG8)
  (R)-pantoate + beta-alanine + ATP = (R)-pantothenate + AMP + diphosphate + H(+) [RHEA:10912]
